Nucleotide excision repair - Microbacterium esteraromaticum
KEGG pathway mest03420
Organism: Microbacterium esteraromaticum (Prokaryotes > Bacteria > Actinomycetota > Microbacterium)
The steps and any description are KEGG's general ones. This genome's genes are matched to them by orthology.
Class: Genetic Information Processing > Replication and repair

[Genes]
mfd (PTQ19_04240): transcription-repair coupling factor [K03723; EC 5.6.2.4]
uvrA (PTQ19_09245): excinuclease ABC subunit UvrA [K03701]
uvrB (PTQ19_09260): excinuclease ABC subunit UvrB [K03702]
uvrC (PTQ19_09240): excinuclease ABC subunit UvrC [K03703]
PTQ19_03655: UvrD-helicase domain-containing protein [K03657; EC 5.6.2.4]
PTQ19_04900: ATP-dependent DNA helicase [K03657; EC 5.6.2.4]
PTQ19_04915: ATP-dependent helicase [K03657; EC 5.6.2.4]
PTQ19_14700: ATP-dependent helicase [K03657; EC 5.6.2.4]
polA (PTQ19_07615): DNA polymerase I [K02335; EC 2.7.7.7]
ligA (PTQ19_06875): NAD-dependent DNA ligase LigA [K01972; EC 6.5.1.2]
PTQ19_11410: DEAD/DEAH box helicase [K10843; EC 5.6.2.4]
